MapMan bin: Photosynthesis > photophosphorylation > photosystem I > PS-I complex > apoprotein component PsaA
Species: Physcomitrium patens
Database: MapMan bin assignment (MapMan store resource 542)
Identifier: 1.1.4.2.1
Parent bin: Photosynthesis > photophosphorylation > photosystem I > PS-I complex

Genes assigned to this bin (1):
- q8mfa3|psaa_phypa
